xylogalacturonan biosynthesis

Organism: Zea mays CML277
Source: MaizeGDB_E2P2_CML277 E2P2 pathway table (computationally predicted pathway/genome database)

Identifier: PWY-5980
Pathway class: Primary Cell Wall; Polysaccharide Biosynthesis
Evidence in the reference record: computational

Summary (from the reference record of this pathway):
Pectin is one of the major components of the primary cell wall of plants composed of four structurally distinct poly saccharides namely homogalacturonan (HG), rhamnogalcturonan I (RG-I), rhamnogalacturonan II (RG-II) and Xylogalacturonan (XGA). Although all the four components appear to be present in all cells but their relative abundance and structural details differ between cell types and species [PMID 17827695]. Golgi vesicles are the site of pectin biosynthesis and its structural complexity indicates that a large number of enzymes must be involved in the process. Glycosyltransferases (GT) and decorating enzymes such as methyltransferases, acetyltransferases and feruloyltransferases are involved in the biosynthetic process. Evidence indicate a role for pectin in plant growth, development, morphogenesis, defense, cell adhesion, wall structure, signaling, cell expansion, wall porosity, binding of ions, growth factors and enzymes, pollen tube growth, seed hydration, leaf abscission, and fruit development [PMID 15377216][PMID 11554482]. Pectin is also used in the food and cosmetic industries. Pectin has been shown to have several positive effects on human health [PMID 17513886]. Xylogalacturonan Xylogalacturonan (XGA) is a substituted homogalacturonan (HG). In XGA, the α-1,4-linked galacturonic acid backbone is substituted at O-3 with a β linked xylose. Occasionally the xylose is further substituted at O-4 with an additional β linked xylose. The HG backbone is partially methylesterified at the C-6 carboxyl, may be O-acetylated at O-2 or O-3. Although XGA has been reported to be abundant in reproductive tissues of many plants recently also been shown to be present in vegetative tissues of Arabidopsis [PMID 17336350].

Reactions in order:
1. a homogalacturonan + UDP-α-D-xylose => a xylogalacturonan + UDP + H+ (EC 2.4.2.41; RXN-9589)
   enzyme: xylogalacturonan beta-1,3-xylosyltransferase, encoded by Zm00024ab000760, Zm00024ab002360, Zm00024ab015990, Zm00024ab041720, Zm00024ab077500, Zm00024ab085940, Zm00024ab145310, Zm00024ab145340, Zm00024ab145350, Zm00024ab145780, Zm00024ab150000, Zm00024ab152570, Zm00024ab161540, Zm00024ab166450, Zm00024ab209850, Zm00024ab238460, Zm00024ab251060, Zm00024ab298530, Zm00024ab300370, Zm00024ab300380, Zm00024ab307750, Zm00024ab331440, Zm00024ab341490, Zm00024ab349970, Zm00024ab370160, Zm00024ab371880, Zm00024ab371900, Zm00024ab373370, Zm00024ab373380, Zm00024ab373410, Zm00024ab383290, Zm00024ab403690, Zm00024ab413180, Zm00024ab414530, Zm00024ab443940

Genes (35): Zm00024ab000760, Zm00024ab002360, Zm00024ab015990, Zm00024ab041720, Zm00024ab077500, Zm00024ab085940, Zm00024ab145310, Zm00024ab145340, Zm00024ab145350, Zm00024ab145780, Zm00024ab150000, Zm00024ab152570, Zm00024ab161540, Zm00024ab166450, Zm00024ab209850, Zm00024ab238460, Zm00024ab251060, Zm00024ab298530, Zm00024ab300370, Zm00024ab300380, Zm00024ab307750, Zm00024ab331440, Zm00024ab341490, Zm00024ab349970, Zm00024ab370160, Zm00024ab371880, Zm00024ab371900, Zm00024ab373370, Zm00024ab373380, Zm00024ab373410, Zm00024ab383290, Zm00024ab403690, Zm00024ab413180, Zm00024ab414530, Zm00024ab443940
